Mannose type O-glycan biosynthesis - Streptomyces rubrolavendulae
KEGG pathway srn00515
Organism: Streptomyces rubrolavendulae (Prokaryotes > Bacteria > Actinomycetota > Streptomyces)
Projected from a reference pathway through KEGG orthologs, so not all of it need apply to this organism.
Class: Metabolism > Glycan biosynthesis and metabolism

Biosynthesis of mammalian O-mannosyl glycans is initiated by the transfer of mannose from mannose-P-Dol to serine or threonine residue, followed by extensions with N-acetylglucosamine (GlcNAc) and galactose (Gal) to generate core M1, M2 and M3 glycans. Core M1 and M2 glycans can then be further attached by fucose residues, sialic acid terminals and sulfatded glucuroinc acid terminals. Core M3 glycan is involved in the synthesis of alpha-dystroglycan, a heavily glycosylated protein found in muscle and brain tissues. Core M3 glycan contains a tandem repeat of ribitol 5-phosphate (Rbo5P) and -alpha3-GlcA-beta3-Xyl- repeating structures. Defects of genes encoding core glycans and modified core M3 glycans are associated with various congenital diseases, such as muscular dystrophies caused by reduced O-mannosylation of alpha-dystroglycan in skeletal muscles.

Reactions:
Dolichyl phosphate D-mannose + [Protein]-L-serine => (Man)1 (Ser/Thr)1. Dolichyl phosphate D-mannose + [Protein]-L-serine <=> Dolichyl phosphate + G13027 (R07620, EC 2.4.1.109). Catalysed by dolichyl-phosphate-mannose-protein mannosyltransferase: pmt (A4G23_02180).

Compounds on the reference map, across all species:
CTP; CDP-ribitol; D-Ribitol 5-phosphate; [Protein]-L-serine; Dolichyl phosphate D-mannose; (GlcNAc)1 (Man)1 (Ser/Thr)1; (Man)1 (Ser/Thr)1; (GlcNAc)2 (Man)1 (Ser/Thr)1; (Gal)1 (GlcA)1 (GlcNAc)1 (Man)1 (Ser/Thr)1; (Gal)2 (GlcA)1 (GlcNAc)2 (Man)1 (Ser/Thr)1; O-Mannose core M1; (Gal)1 (GlcNAc)1 (Man)1 (Neu5Ac)1 (Ser/Thr)1; O-Mannose core M2; (GlcNAc)1 (Man)1 (Ser/Thr)1; (Gal)1 (GlcA)1 (GlcNAc)1 (Man)1 (S)1 (Ser/Thr)1; (Gal)2 (GlcA)1 (GlcNAc)2 (Man)1 (S)1 (Ser/Thr)1; (Gal)2 (GlcNAc)2 (Man)1 (Neu5Ac)2 (Ser/Thr)1; O-mannose core M3; Phospho-core M3; (GalNAc)1 (GlcNAc)1 (Man)1 (Rib-ol)1 (P)2 (Ser/Thr)1; (GalNAc)1 (GlcNAc)1 (Man)1 (Rib-ol)2 (P)3 (Ser/Thr)1; (GalNAc)1 (GlcNAc)1 (Man)1 (Rib-ol)2 (Xyl)1 (P)3 (Ser/Thr)1; (GalNAc)1 (GlcA)1 (GlcNAc)1 (Man)1 (Rib-ol)2 (Xyl)1 (P)3 (Ser/Thr)1; (GalNAc)1 (GlcA)1 (GlcNAc)1 (Man)1 (Rib-ol)2 (Xyl)2 (P)3 (Ser/Thr)1; (GalNAc)1 (GlcA)2 (GlcNAc)1 (Man)1 (Rib-ol)2 (Xyl)2 (P)3 (Ser/Thr)1; (GalNAc)1 (GlcA)2 (GlcNAc)1 (Man)1 (Rib-ol)2 (Xyl)2 (*)1 (P)3 (Ser/Thr)1; (Gal)1 (GlcNAc)1 (LFuc)1 (Man)1 (Ser/Thr)1
